Pentose phosphate pathway - Nocardioides lacus
KEGG pathway nlb00030
Organism: Nocardioides lacus (Prokaryotes > Bacteria > Actinomycetota > Nocardioides)
Projected from a reference pathway through KEGG orthologs, so not all of it need apply to this organism.
Only part of this genome's gene assignments is listed here.
Class: Metabolism > Carbohydrate metabolism

Pentose phosphate pathway, oxidative phase, glucose-6P => ribulose-5P (module M00006, complete in this genome)
1) beta-D-Glucose 6-phosphate => D-Glucono-1,5-lactone 6-phosphate. beta-D-Glucose 6-phosphate + NADP+ <=> D-Glucono-1,5-lactone 6-phosphate + NADPH + H+ (R02736, EC 1.1.1.363, 1.1.1.49). Catalysed by glucose-6-phosphate 1-dehydrogenase: zwf (P5P86_02650), zwf (P5P86_04335), zwf (P5P86_13060). Alternatively: beta-D-Glucose 6-phosphate + NAD+ <=> D-Glucono-1,5-lactone 6-phosphate + NADH + H+ (R10907, EC 1.1.1.363). Catalysed by glucose-6-phosphate 1-dehydrogenase: zwf.
2) D-Glucono-1,5-lactone 6-phosphate => 6-Phospho-D-gluconate. D-Glucono-1,5-lactone 6-phosphate + H2O <=> 6-Phospho-D-gluconate (R02035, EC 3.1.1.31). Catalysed by 6-phosphogluconolactonase: pgl (P5P86_13070).
3) 6-Phospho-D-gluconate => D-Ribulose 5-phosphate. 6-Phospho-D-gluconate + NADP+ <=> D-Ribulose 5-phosphate + CO2 + NADPH + H+ (R01528, EC 1.1.1.44). Catalysed by 6-phosphogluconate dehydrogenase: gnd (P5P86_01720), gndA (P5P86_15625). Alternatively: 6-Phospho-D-gluconate + NAD+ <=> D-Ribulose 5-phosphate + CO2 + NADH + H+ (R10221, EC 1.1.1.343). Catalysed by 6-phosphogluconate dehydrogenase: gnd, gndA.

Pentose phosphate pathway, non-oxidative phase, fructose-6P => ribose-5P (module M00007, complete in this genome)
1) D-Fructose 6-phosphate + D-Glyceraldehyde 3-phosphate <=> D-Erythrose 4-phosphate + D-Xylulose 5-phosphate (R01067, EC 2.2.1.1). Catalysed by transketolase: tkt (P5P86_13045).
2) D-Erythrose 4-phosphate + D-Fructose 6-phosphate <=> Sedoheptulose 7-phosphate + D-Glyceraldehyde 3-phosphate. Sedoheptulose 7-phosphate + D-Glyceraldehyde 3-phosphate <=> D-Erythrose 4-phosphate + D-Fructose 6-phosphate (R08575, EC 2.2.1.2). Catalysed by transaldolase: tal (P5P86_13050).
3) Sedoheptulose 7-phosphate + D-Glyceraldehyde 3-phosphate <=> D-Ribose 5-phosphate + D-Xylulose 5-phosphate (R01641, EC 2.2.1.1). Catalysed by transketolase: tkt.
4) D-Xylulose 5-phosphate <=> D-Ribulose 5-phosphate. Reaction R01529.
5) D-Ribulose 5-phosphate <=> D-Ribose 5-phosphate. D-Ribose 5-phosphate <=> D-Ribulose 5-phosphate (R01056, EC 5.3.1.6). Catalysed by ribose 5-phosphate isomerase B: P5P86_06915.

Entner-Doudoroff pathway, glucose-6P => glyceraldehyde-3P + pyruvate (module M00008, complete in this genome)
1) beta-D-Glucose 6-phosphate => D-Glucono-1,5-lactone 6-phosphate. Reaction R02736 (zwf), as in step 1 of module M00006.
2) D-Glucono-1,5-lactone 6-phosphate => 6-Phospho-D-gluconate. Reaction R02035 (pgl), as in step 2 of module M00006.
3) 6-Phospho-D-gluconate => 2-Dehydro-3-deoxy-6-phospho-D-gluconate. 6-Phospho-D-gluconate <=> 2-Dehydro-3-deoxy-6-phospho-D-gluconate + H2O (R02036, EC 4.2.1.12). Catalysed by phosphogluconate dehydratase: edd (P5P86_04330).
4) 2-Dehydro-3-deoxy-6-phospho-D-gluconate <=> D-Glyceraldehyde 3-phosphate + Pyruvate (R05605, EC 4.1.2.14). Catalysed by 2-dehydro-3-deoxyphosphogluconate aldolase / (4S)-4-hydroxy-2-oxoglutarate aldolase: eda (P5P86_04325).

Pentose phosphate pathway (Pentose phosphate cycle) (module M00004, partly present)
1) beta-D-Glucose 6-phosphate => D-Glucono-1,5-lactone 6-phosphate. Reaction R02736 (zwf), as in step 1 of module M00006. Alternatively: Reaction R10907 (zwf), as in step 1 of module M00006.
2) D-Glucono-1,5-lactone 6-phosphate => 6-Phospho-D-gluconate. Reaction R02035 (pgl), as in step 2 of module M00006.
3) 6-Phospho-D-gluconate => D-Ribulose 5-phosphate. Reaction R01528 (gnd, gndA), as in step 3 of module M00006. Alternatively: Reaction R10221 (gnd, gndA), as in step 3 of module M00006.
4) D-Ribulose 5-phosphate <=> D-Xylulose 5-phosphate. Reaction R01529.
5) From the product of step 3: D-Ribulose 5-phosphate <=> D-Ribose 5-phosphate. Reaction R01056 (P5P86_06915), as in step 5 of module M00007.
6) D-Ribose 5-phosphate + D-Xylulose 5-phosphate <=> Sedoheptulose 7-phosphate + D-Glyceraldehyde 3-phosphate. Reaction R01641 (tkt), as in step 3 of module M00007.
7) Sedoheptulose 7-phosphate + D-Glyceraldehyde 3-phosphate <=> D-Erythrose 4-phosphate + D-Fructose 6-phosphate. Reaction R08575 (tal), as in step 2 of module M00007.
8) D-Erythrose 4-phosphate + D-Xylulose 5-phosphate <=> D-Fructose 6-phosphate + D-Glyceraldehyde 3-phosphate. Reaction R01067 (tkt), as in step 1 of module M00007.
9) D-Fructose 6-phosphate <=> alpha-D-Glucose 6-phosphate. alpha-D-Glucose 6-phosphate <=> D-Fructose 6-phosphate (R13199, EC 5.3.1.9). Catalysed by glucose-6-phosphate isomerase: pgi (P5P86_13055).
10) alpha-D-Glucose 6-phosphate <=> beta-D-Glucose 6-phosphate (R02739, EC 5.3.1.9). Catalysed by glucose-6-phosphate isomerase: pgi.

Further reactions
- D-Fructose 1,6-bisphosphate <=> D-Glyceraldehyde 3-phosphate. D-Fructose 1,6-bisphosphate <=> Glycerone phosphate + D-Glyceraldehyde 3-phosphate (R01068, EC 4.1.2.13). Catalysed by fructose-bisphosphate aldolase, class II: fbaA (P5P86_00180).
- D-Fructose 1,6-bisphosphate => D-Fructose 6-phosphate. D-Fructose 1,6-bisphosphate + H2O <=> D-Fructose 6-phosphate + Orthophosphate (R00762, EC 3.1.3.11). Catalysed by fructose-1,6-bisphosphatase II: glpX (P5P86_06145).
- alpha-D-Glucose 6-phosphate <=> beta-D-Fructose 6-phosphate (R02740, EC 5.3.1.9). Catalysed by glucose-6-phosphate isomerase: pgi.
- alpha-D-Ribose 1-phosphate <=> D-Ribose 5-phosphate (R01057, EC 5.4.2.2). Catalysed by phosphoglucomutase: pgm (P5P86_00515).
- beta-D-Glucose <=> D-Glucono-1,5-lactone. beta-D-Glucose + NAD+ <=> D-Glucono-1,5-lactone + NADH + H+ (R01520, EC 1.1.1.47). Catalysed by glucose 1-dehydrogenase: P5P86_13735.
- beta-D-Glucose <=> D-Glucono-1,5-lactone. beta-D-Glucose + NADP+ <=> D-Glucono-1,5-lactone + NADPH + H+ (R01521, EC 1.1.1.47). Catalysed by glucose 1-dehydrogenase: P5P86_13735.

Modules complete in this genome
- Pentose phosphate pathway, oxidative phase, glucose-6P => ribulose-5P (M00006)
- Pentose phosphate pathway, non-oxidative phase, fructose-6P => ribose-5P (M00007)
- Entner-Doudoroff pathway, glucose-6P => glyceraldehyde-3P + pyruvate (M00008)
